Viral life cycle - HIV-1 - Cellulomonas gilvus
KEGG pathway cga03250
Organism: Cellulomonas gilvus (Prokaryotes > Bacteria > Actinomycetota > Cellulomonas)
The steps and any description are KEGG's general ones. This genome's genes are matched to them by orthology.
Only part of this genome's gene assignments is listed here.
Class: Genetic Information Processing > Information processing in viruses

[Genes]
- Celgi_0021: Peptidylprolyl isomerase [K03767; EC 5.2.1.8]
